Reactions with no subsystem in Penicillium oxalicum (part 1 of 5)
Subsystem of Poxalicum (Penicillium-GEMs), a genome-scale metabolic model of Penicillium oxalicum. It holds 1131 reactions and 768 genes.

1. no name ENZRXN-17522
   a 1,2-diacyl-sn-glycerol 3-diphosphate + H2O => H+ (PROTON_CCO-CYTOSOL) + a 1,2-diacyl-sn-glycerol 3-phosphate + phosphate (Pi_CCO-CYTOSOL)
   Genes: 3255 or 5485

2. no name RXN-16066
   a 1-acyl-sn-glycerol 3-phosphate + a long-chain acyl-CoA <=> a 1,2-diacyl-sn-glycerol 3-phosphate + CoA

3. no name RXN-14535
   NADP+ + a 1-alkanal <=> H+ (PROTON_CCO-CYTOSOL) + NADPH + an alk-2-enal
   Genes: 473 or 782

4. no name ENZRXN-18181
   a 1-alkanal + NAD(P)+ <=> NAD(P)H + H+ (PROTON_CCO-CYTOSOL) + an alk-2-enal
   Genes: 473

5. no name ENZRXN-19305
   NAD(P)+ + a 5,6-dihydrouracil47 in tRNA <=> a uracil47 in tRNA + NAD(P)H + H+ (PROTON_CCO-CYTOSOL)
   Genes: 564

6. no name RXN-13188
   4,4-dimethyl-5alpha-cholest-7-en-3beta-ol + 2 H+ (PROTON_CCO-CYTOSOL) + 3 NAD(P)H + 3 oxygen (OXYGEN-MOLECULE_CCO-CYTOSOL) => 3 NAD(P)+ + 4 H2O + 3beta-hydroxy-4beta-methyl-5alpha-cholest-7-ene-4alpha-carboxylate
   Genes: 5787

7. no name ENZRXN66-6057
   3beta-hydroxy-4beta-methyl-5alpha-cholest-7-ene-4alpha-carboxylate + NAD(P)+ <=> 4alpha-methyl-5alpha-cholest-7-en-3-one + NAD(P)H + CO2
   Genes: 6510

8. no name ENZRXN-22298
   aurachin C + H+ (PROTON_CCO-CYTOSOL) + NAD(P)H + oxygen (OXYGEN-MOLECULE_CCO-CYTOSOL) <=> 4-hydroxy-2-methyl-3-oxo-4-farnesyl-3,4-dihydroquinoline-1-oxide + H2O + NAD(P)+
   Genes: 659

9. no name ENZRXN3O-938
   NAD(P)+ + no name D-arabinofuranose => H+ (PROTON_CCO-CYTOSOL) + NAD(P)H + D-arabinono-1,4-lactone
   Genes: 3771

10. no name RXN-13926
   NAD(P)+ + a 3beta-hydroxy-4alpha-carboxysteroid <=> CO2 + NAD(P)H + a 3-oxosteroid
   Genes: 5161

11. no name RXN-13686
   NADP+ + a 3beta-hydroxysteroid <=> H+ (PROTON_CCO-CYTOSOL) + NADPH + a 3-oxosteroid
   Genes: 8428

12. no name ENZRXN-21352
   UTP + 2'-deoxyguanosine <=> H+ (PROTON_CCO-CYTOSOL) + UDP + dGMP

13. no name ENZRXN0-7734
   H2O + dGMP => 2'-deoxyguanosine + phosphate (Pi_CCO-CYTOSOL)
   Genes: 8019 or 8020

14. ADP/ATP/phosphate mitochondrial shuttle
   ATP (ATP_CCO-MIT-LUM) + H+ (PROTON_CCO-CYTOSOL) + ADP (ADP_CCO-CYTOSOL) + phosphate (Pi_CCO-CYTOSOL) + Water mitochondrion => ATP (ATP_CCO-CYTOSOL) + phosphate (Pi_CCO-MIT-LUM) + ADP (ADP_CCO-MIT-LUM) + H+ (PROTON_CCO-MIT-LUM) + H2O
   Genes: 2772

15. no name ENZRXN-20456
   H+ (PROTON_CCO-MIT-LUM) + a very-long-chain 2,3,4-saturated fatty acyl CoA + an oxidized electron-transfer flavoprotein <=> a very-long-chain trans-2,3-dehydroacyl-CoA + a reduced electron-transfer flavoprotein
   Genes: 7979

16. no name ENZRXN0-7818
   ADP (ADP_CCO-MIT-LUM) + 4 H+ (PROTON_CCO-MIT-IMEM) + phosphate (Pi_CCO-MIT-LUM) <=> ATP (ATP_CCO-MIT-LUM) + 3 H+ (PROTON_CCO-MIT-LUM) + Water mitochondrion
   Genes: 1139 or 6452 or 9880

17. no name ENZRXN-21733
   H+ (PROTON_CCO-MIT-LUM) + a ubiquinone + NADH => an ubiquinol + NAD+
   Genes: 746

18. no name ENZRXN-10521
   an ubiquinol + O2 mitochondrial => 2 Water mitochondrion + a ubiquinone
   Genes: PENSP6T00000006374

19. no name SUCCINATE-OXN-ENZRXN
   a ubiquinone + succinate (SUC_CCO-MIT-LUM) => an ubiquinol + fumarate (FUM_CCO-MIT-LUM)
   Genes: 7235

20. succinate:(acceptor) oxidoreductase
   FADH2 + fumarate (FUM_CCO-MIT-LUM) => succinate (SUC_CCO-MIT-LUM) + FAD (FAD_CCO-MIT-LUM)
   Genes: 6426

21. acyl-CoA dehydrogenase
   stearoyl-CoA (STEAROYL-COA_CCO-MIT-LUM) + FAD (FAD_CCO-MIT-LUM) => FADH2 + trans-octadec-2-enoyl-CoA
   Genes: 7765 or 7766 or 7774

22. enoyl-CoA hydratase
   Water mitochondrion + trans-octadec-2-enoyl-CoA <=> (S)-3-hydroxy-stearoyl-CoA
   Genes: 3892

23. 3-hydroxyacyl-CoA dehydrogenase
   (S)-3-hydroxy-stearoyl-CoA + NAD+ => 3-oxo-stearoyl-CoA + NADH
   Genes: 5712

24. 3-ketoacyl-CoA thiolase
   CoA + 3-oxo-stearoyl-CoA => acetyl-CoA + palmitoyl-CoA (PALMITYL-COA_CCO-MIT-LUM)
   Genes: 3098 or 701

25. Condensing enzyme
   oxaloacetate (OXALACETIC_ACID_CCO-MIT-LUM) + acetyl-CoA + Water mitochondrion => CoA + H+ (PROTON_CCO-MIT-LUM) + citrate (CIT_CCO-MIT-LUM)
   Genes: 3472

26. no name ACONITATEDEHYDR-ENZRXN
   citrate (CIT_CCO-MIT-LUM) <=> cis-aconitate + Water mitochondrion
   Genes: 8152

27. cis-aconitate hydratase
   cis-aconitate + Water mitochondrion <=> D-threo-isocitrate (THREO-DS-ISO-CITRATE_CCO-MIT-LUM)
   Genes: 8152

28. citrate/isocitrate mitochondrial shuttle
   D-threo-isocitrate (THREO-DS-ISO-CITRATE_CCO-MIT-LUM) + citrate (CIT_CCO-CYTOSOL) <=> citrate (CIT_CCO-MIT-LUM) + D-threo-isocitrate (THREO-DS-ISO-CITRATE_CCO-CYTOSOL)
   Genes: 1491

29. citrate/malate mitochondrial shuttle
   (S)-malate (MAL_CCO-CYTOSOL) + citrate (CIT_CCO-MIT-LUM) <=> citrate (CIT_CCO-CYTOSOL) + (S)-malate (MAL_CCO-MIT-LUM)
   Genes: 1491

30. no name CITLY-ENZRXN
   citrate (CIT_CCO-CYTOSOL) <=> oxaloacetate (OXALACETIC_ACID_CCO-CYTOSOL) + acetate

31. acetate:CoA ligase (AMP-forming)
   ATP (ATP_CCO-CYTOSOL) + acetate + CoA => diphosphate + acetyl-CoA + AMP
   Genes: 1708 or 8383

32. acetyl-CoA hydrolase
   acetyl-CoA + H2O => CoA + acetate
   Genes: 6420

33. no name _3.1.1.69-RXN
   a 6-(N-acetyl-D-glucosaminyl)-1-phosphatidyl-1D-myo-inositol + H2O <=> acetate + 6-(alpha-D-glucosaminyl)-1-phosphatidyl-1D-myo-inositol
   Genes: 4141 or 7397

34. no name _3.5.1.98-RXN
   H2O + a [histone]-N6-acetyl-L-lysine <=> acetate + a [histone]-L-lysine
   Genes: 5273 or 9917

35. no name ENZRXN0-7781
   oxalate + acetyl-CoA <=> oxalyl-CoA + acetate
   Genes: 1203

36. no name ACETYLSPERMIDINE-DEACETYLASE-RXN
   H2O + N8-acetylspermidine <=> spermidine + acetate
   Genes: 5734

37. no name ENZRXN-24729
   H2O + ethyl acetate <=> acetate + H+ (PROTON_CCO-CYTOSOL) + ethanol
   Genes: 446

38. acetate mitochondrial membrane diffusion
   acetate <=> acetate mitochondrial
   Genes: unknown gene

39. acetate:CoA ligase (AMP-forming)
   ATP (ATP_CCO-MIT-LUM) + CoA + acetate mitochondrial => acetyl-CoA + AMP + diphosphate
   Genes: 1708 or 8383

40. acetyl-CoA hydrolase
   acetyl-CoA + Water mitochondrion => acetate mitochondrial + CoA
   Genes: 6420

41. acetyl-CoA:2-oxoglutarate C-acetyltransferase (thioester-hydrolysing, carboxymethyl forming)
   acetyl-CoA + Water mitochondrion + 2-oxoglutarate => (2R)-homocitrate + CoA
   Genes: 3900 or 3901

42. no name ENZRXN-20431
   H+ (PROTON_CCO-CYTOSOL) + ethanol + oleate <=> ethyl oleate + H2O
   Genes: 2023 or 2776 or 443 or 944

43. no name ENZRXN-20433
   ethanol + cocaine <=> methanol + cocaethylene
   Genes: 2023 or 2776 or 443 or 944

44. no name RXN-14189
   hydrogen peroxide + methanol => 2 H2O + formaldehyde
   Genes: 1398 or 5687

45. D-xylulose-5-phosphate:formaldehyde glycolaldehydetransferase
   dihydroxyacetone + D-glyceraldehyde 3-phosphate <=> D-xylulose 5-phosphate + formaldehyde
   Genes: 192

46. no name ALKYLHALIDASE-RXN
   bromochloromethane + H2O <=> bromide + formaldehyde + 2 H+ (PROTON_CCO-CYTOSOL) + chloride
   Genes: 4089

47. no name ENZRXN-18331
   hydrogen peroxide + an organic molecule + chloride + H+ (PROTON_CCO-CYTOSOL) => an organochlorine compound + 2 H2O
   Genes: 6023

48. no name RXN-14264
   H+ (PROTON_CCO-CYTOSOL) + FAD (FAD_CCO-CYTOSOL) + isovaleryl-CoA <=> FADH2 + 3-methylcrotonyl-CoA
   Genes: 9724

49. no name URACIL-5-CARBOXYLATE-DECARBOXYLASE-RXN
   uracil 5-carboxylate + H+ (PROTON_CCO-CYTOSOL) <=> CO2 + uracil (URACIL_CCO-CYTOSOL)
   Genes: 7412

50. uracil permease
   uracil (URACIL_CCO-CYTOSOL) <=> uracil (URACIL_CCO-EXTRACELLULAR)
   Genes: 155

51. no name ENZRXN-24015
   2 H+ (PROTON_CCO-CYTOSOL) + oxygen (OXYGEN-MOLECULE_CCO-CYTOSOL) + 2 a reduced ferredoxin [iron-sulfur] cluster + geranylgeraniol <=> H2O + (2E,6E,10E,14E)-2,6,10,14-tetramethylhexadeca-2,6,10,14-tetraene-1,16-diol + 2 an oxidized ferredoxin [iron-sulfur] cluster
   Genes: 2398

52. no name ENZRXN-24016
   2 a reduced ferredoxin [iron-sulfur] cluster + oxygen (OXYGEN-MOLECULE_CCO-CYTOSOL) + (2E,6E)-farnesyl diphosphate + 2 H+ (PROTON_CCO-CYTOSOL) <=> 2 an oxidized ferredoxin [iron-sulfur] cluster + (2E,6E,10E)-12-hydroxy-3,7,11-trimethyldodeca-2,6,10-trien-1-yl phosphonatooxyphosphonate + H2O
   Genes: 2398

53. no name ENZRXN-24017
   2 H+ (PROTON_CCO-CYTOSOL) + 2 a reduced ferredoxin [iron-sulfur] cluster + oxygen (OXYGEN-MOLECULE_CCO-CYTOSOL) + a methyl-branched lipid <=> H2O + an omega-hydroxy-methyl-branched lipid + 2 an oxidized ferredoxin [iron-sulfur] cluster
   Genes: 2398

54. no name ENZRXN-24012
   phytanate + 2 H+ (PROTON_CCO-CYTOSOL) + 2 a reduced ferredoxin [iron-sulfur] cluster + oxygen (OXYGEN-MOLECULE_CCO-CYTOSOL) <=> 16-hydroxyphytanate + H2O + 2 an oxidized ferredoxin [iron-sulfur] cluster
   Genes: 2398

55. no name ENZRXN-24014
   2 H+ (PROTON_CCO-CYTOSOL) + 2 a reduced ferredoxin [iron-sulfur] cluster + oxygen (OXYGEN-MOLECULE_CCO-CYTOSOL) + (2E,6E)-farnesol <=> 2 an oxidized ferredoxin [iron-sulfur] cluster + (2E,6E,10E)-2,6,10-trimethyldodeca-2,6,10-triene-1,12-diol + H2O
   Genes: 2398

56. no name ENZRXN-24013
   2 a reduced ferredoxin [iron-sulfur] cluster + oxygen (OXYGEN-MOLECULE_CCO-CYTOSOL) + 15-methyl-palmitate + 2 H+ (PROTON_CCO-CYTOSOL) <=> H2O + 2 an oxidized ferredoxin [iron-sulfur] cluster + 16-hydroxy-15-methyl-palmitate
   Genes: 2398

57. no name RXN-12826
   a 5'-(N7-methyl 5'-triphosphoguanosine)-(purine-ribonucleotide)-[mRNA] + H2O <=> a 5'-diphospho-purine-[mRNA] + N7-methylguanosine 5'-phosphate + 2 H+ (PROTON_CCO-CYTOSOL)
   Genes: 6896

58. no name ACYLPYRUVATE-HYDROLASE-RXN
   a 3-acylpyruvate + H2O <=> H+ (PROTON_CCO-CYTOSOL) + pyruvate + a carboxylate
   Genes: 4472

59. no name ENZRXN-11906
   a nitrile + 2 H2O <=> ammonium (AMMONIUM_CCO-CYTOSOL) + a carboxylate
   Genes: 7406

60. no name RXN-9771
   H+ (PROTON_CCO-CYTOSOL) + H2O + 2-iminosuccinate <=> ammonium (AMMONIUM_CCO-CYTOSOL) + oxaloacetate (OXALACETIC_ACID_CCO-CYTOSOL)

61. no name ENZRXN-21364
   H+ (PROTON_CCO-CYTOSOL) + H2O + 5-fluorocytosine <=> ammonium (AMMONIUM_CCO-CYTOSOL) + 5-fluorouracil
   Genes: 2960

62. no name _3.5.5.5-RXN
   2 H2O + 4-chlorophenylacetonitrile <=> 4-chlorophenylacetate + ammonium (AMMONIUM_CCO-CYTOSOL)
   Genes: 1943

63. no name AMIDASE-RXN
   a monocarboxylic acid amide + H2O <=> a monocarboxylate + ammonium (AMMONIUM_CCO-CYTOSOL)
   Genes: 4983

64. no name ENZRXN-18575
   H2O + S-adenosyl-L-homocysteine <=> S-Inosyl-L-homocysteine + ammonium (AMMONIUM_CCO-CYTOSOL)
   Genes: 1280

65. no name BLASTICIDIN-S-DEAMINASE-RXN
   H+ (PROTON_CCO-CYTOSOL) + H2O + blasticidin S <=> ammonium (AMMONIUM_CCO-CYTOSOL) + deaminohydroxyblasticidin S
   Genes: 4432

66. no name ENZRXN-15477
   H2O + 2 H+ (PROTON_CCO-CYTOSOL) + an N-carbamoyl-L-amino acid <=> an L-amino acid + CO2 + ammonium (AMMONIUM_CCO-CYTOSOL)
   Genes: 2599 or 8184

67. no name OMEGA-AMIDASE-RXN
   a monoamide of a dicarboxylate + H2O <=> a dicarboxylate + ammonium (AMMONIUM_CCO-CYTOSOL)
   Genes: 8112

68. oxaloacetate mitochondrial permease
   oxaloacetate (OXALACETIC_ACID_CCO-CYTOSOL) <=> oxaloacetate (OXALACETIC_ACID_CCO-MIT-LUM)
   Genes: 7423

69. malate dehydrogenation
   (S)-malate (MAL_CCO-MIT-LUM) + NAD+ <=> NADH + oxaloacetate (OXALACETIC_ACID_CCO-MIT-LUM) + H+ (PROTON_CCO-MIT-LUM)
   Genes: 1003 or 2138

70. no name ENZRXN-841
   L-ornithine (L-ORNITHINE_CCO-MIT-LUM) + carbamoyl phosphate <=> L-citrulline (L-CITRULLINE_CCO-MIT-LUM) + H+ (PROTON_CCO-MIT-LUM) + phosphate (Pi_CCO-MIT-LUM)
   Genes: 3627

71. no name ENZRXN-20496
   L-citrulline (L-CITRULLINE_CCO-MIT-LUM) => L-citrulline (L-CITRULLINE_CCO-CYTOSOL)
   Genes: 2632 or 6840

72. no name ENZRXN-841
   carbamoyl phosphate + L-ornithine (L-ORNITHINE_CCO-CYTOSOL) <=> L-citrulline (L-CITRULLINE_CCO-CYTOSOL) + phosphate (Pi_CCO-CYTOSOL) + H+ (PROTON_CCO-CYTOSOL)
   Genes: 3627

73. no name ENZRXN3O-943
   H+ (PROTON_CCO-CYTOSOL) + NADPH + ATP (ATP_CCO-CYTOSOL) + L-2-aminoadipate => (S)-2-amino-6-oxohexanoate + AMP + NADP+ + diphosphate

74. L-2-aminoadipate-6-semialdehyde:NADP+ 6-oxidoreductase
   H2O + NADP+ + (S)-2-amino-6-oxohexanoate => L-2-aminoadipate + NADPH
   Genes: 8406

75. no name ENZRXN-18497
   ATP (ATP_CCO-CYTOSOL) + a [protein]-N6-D-erythrulosyl-L-lysine <=> ADP (ADP_CCO-CYTOSOL) + H+ (PROTON_CCO-CYTOSOL) + a [protein]-N6-(O3)-phospho-D-erythrulosyl-L-lysine
   Genes: 2421

76. no name ENZRXN3O-233
   ergosta-5,7,24(28)-trien-3beta-ol + H+ (PROTON_CCO-CYTOSOL) + NADPH + oxygen (OXYGEN-MOLECULE_CCO-CYTOSOL) => ergosta-5,7,22,24(28)-tetraen-3-beta-ol + NADP+ + 2 H2O
   Genes: 2829

77. no name ENZRXN-15058
   molybdopterin + H+ (PROTON_CCO-CYTOSOL) + ATP (ATP_CCO-CYTOSOL) => molybdopterin adenine dinucleotide + diphosphate
   Genes: 7632

78. no name ENZRXN490-3738
   an oxidized electron acceptor + H+ (PROTON_CCO-CYTOSOL) + NADPH <=> NADP+ + a reduced electron acceptor
   Genes: 2068 or 8789

79. no name ENZRXN-19417
   a reduced electron acceptor + S-adenosyl-L-methionine + GTP => an oxidized electron acceptor + 5'-deoxyadenosine + L-methionine (MET_CCO-CYTOSOL) + (8S)-3',8-cyclo-7,8-dihydroguanosine 5'-triphosphate + H+ (PROTON_CCO-CYTOSOL)
   Genes: 387

80. no name ENZRXN-18537
   all-trans-lycopene + an oxidized electron acceptor => a reduced electron acceptor + all-trans-3,4-didehydrolycopene
   Genes: 8039

81. no name ENZRXN-19208
   5 an oxidized electron acceptor + 15-cis-phytoene <=> 5 a reduced electron acceptor + all-trans-3,4-didehydrolycopene
   Genes: 8039

82. no name ENZRXN-13029
   a reduced electron acceptor + 4-ketotorulene + oxygen (OXYGEN-MOLECULE_CCO-CYTOSOL) => an oxidized electron acceptor + H2O + 3-hydroxy-4-ketotorulene
   Genes: 7178 or 8790

83. Branched-chain acyl-CoA dehydrogenase
   2-methylbutanoyl-CoA + an oxidized electron acceptor <=> a reduced electron acceptor + (E)-2-methylcrotonoyl-CoA
   Genes: 9724

84. no name ENZRXN-19285
   a carboxy-adenylated [small subunit of molybdopterin synthase] + an [L-cysteine desulfurase] L-cysteine persulfide + a reduced electron acceptor => a thiocarboxylated [small subunit of molybdopterin synthase] + AMP + an oxidized electron acceptor + an [L-cysteine desulfurase]-L-cysteine + H+ (PROTON_CCO-CYTOSOL)
   Genes: 4199

85. no name ENZRXN-20236
   H+ (PROTON_CCO-CYTOSOL) + malonyl-CoA + a reduced electron acceptor + a heptodecanoyl-[acp] <=> 2 CO2 + an oxidized electron acceptor + a holo-[acyl-carrier protein] + 1-octadecene + CoA
   Genes: 403

86. [ACP]acetyltransferase
   9-cis, 11-trans-octadecadienoyl-CoA + a holo-[acyl-carrier protein] <=> octadecadienoyl-[acp] + CoA
   Genes: 1215 or 1447 or 2125

87. stearoyl-CoA 15-desaturase
   octadecadienoyl-[acp] + oxygen (OXYGEN-MOLECULE_CCO-CYTOSOL) + NADH => NAD+ + 2 H2O + a gamma linolenoyl [acp]
   Genes: 640

88. acyl-ACP-hydrolase
   a gamma linolenoyl [acp] + H2O => alpha-linolenate + a holo-[acyl-carrier protein]
   Genes: 1215 or 1447 or 2125

89. [ACP]acetyltransferase
   octanoyl-CoA (CPD-196_CCO-CYTOSOL) + a holo-[acyl-carrier protein] <=> an octanoyl-[acp] + CoA
   Genes: 1215 or 1447 or 2125

90. enoyl-ACP reductase
   a trans oct-2-enoyl-[acp] + NADPH <=> an octanoyl-[acp] + NADP+
   Genes: 1215 or 1447 or 2125

91. 3-oxoacyl-[acyl-carrier-protein] synthase
   a malonyl-[acp] + an octanoyl-[acp] => a 3-oxo-decanoyl-[acp] + a holo-[acyl-carrier protein] + CO2
   Genes: 1212 or 1445 or 2123

92. 3-oxoacyl-[acyl-carrier-protein] reductase
   a 3-oxo-decanoyl-[acp] + NADPH <=> NADP+ + a (3R)-3-hydroxydecanoyl-[acp]
   Genes: 1212 or 1445 or 2123

93. 3-hydroxypalmitoyl-[acyl-carrier-protein] dehydratase
   a (3R)-3-hydroxydecanoyl-[acp] <=> H2O + a (2E)-dec-2-enoyl-[acp]
   Genes: 1215 or 1447 or 2125

94. enoyl-ACP reductase
   NADP+ + a decanoyl-[acp] <=> NADPH + a (2E)-dec-2-enoyl-[acp]
   Genes: 1215 or 1447 or 2125

95. [ACP]acetyltransferase
   a holo-[acyl-carrier protein] + hexanoyl-CoA (HEXANOYL-COA_CCO-CYTOSOL) <=> a hexanoyl-[acyl-carrier-protein] + CoA
   Genes: 1215 or 1447 or 2125

96. 3-oxoacyl-[acyl-carrier-protein] synthase
   a hexanoyl-[acyl-carrier-protein] + a malonyl-[acp] => a holo-[acyl-carrier protein] + a 3-oxo-octanoyl-[acp] + CO2
   Genes: 1212 or 1445 or 2123

97. [ACP]acetyltransferase
   an acyl-CoA + a holo-[acyl-carrier protein] <=> an acyl-[acyl-carrier protein] + CoA
   Genes: 1215 or 1447 or 2125

98. glycerol-3-phosphate acyltransferase
   sn-glycerol 3-phosphate + an acyl-[acyl-carrier protein] => a holo-[acyl-carrier protein] + a lyso-phospholipid
   Genes: 212 or 8443

99. malonyl CoA-acyl carrier protein transacylase
   malonyl-CoA + a holo-[acyl-carrier protein] <=> CoA + a malonyl-[acp]
   Genes: 1215 or 1447 or 2125

100. 3-oxoacyl-[acyl-carrier-protein] synthase
   heptanoyl-[acp] + a malonyl-[acp] => CO2 + a holo-[acyl-carrier protein] + 3-oxononanoyl-[acp]
   Genes: 1212 or 1445 or 2123

101. [ACP]acetyltransferase
   butanoyl-CoA + a holo-[acyl-carrier protein] <=> a butyryl-[acp] + CoA
   Genes: 1215 or 1447 or 2125

102. 3-oxoacyl-[acyl-carrier-protein] synthase
   a butyryl-[acp] + a malonyl-[acp] => a holo-[acyl-carrier protein] + a 3-oxo-hexanoyl-[acp] + CO2
   Genes: 1212 or 1445 or 2123

103. 3-oxoacyl-[acyl-carrier-protein] reductase
   NADP+ + a (3R)-3-hydroxyhexanoyl-[acp] <=> NADPH + a 3-oxo-hexanoyl-[acp]
   Genes: 1212 or 1445 or 2123

104. [ACP]acetyltransferase
   pentadecanoyl-CoA (CPD-14724_CCO-CYTOSOL) + a holo-[acyl-carrier protein] <=> CoA + pentadecanoyl-[acp]
   Genes: 1215 or 1447 or 2125

105. acyl-ACP-hydrolase
   H2O + pentadecanoyl-[acp] => pentadecanoate + a holo-[acyl-carrier protein]
   Genes: 1215 or 1447 or 2125

106. [ACP]acetyltransferase
   stearoyl-CoA (STEAROYL-COA_CCO-CYTOSOL) + a holo-[acyl-carrier protein] <=> a stearoyl-[acp] + CoA
   Genes: 1215 or 1447 or 2125

107. acyl-ACP-hydrolase
   H2O + a stearoyl-[acp] => stearate + a holo-[acyl-carrier protein]
   Genes: 1215 or 1447 or 2125

108. [ACP]acetyltransferase
   a holo-[acyl-carrier protein] + 10-cis-heptadecenoyl-CoA <=> heptadecenoyl-[acp] + CoA
   Genes: 1215 or 1447 or 2125

109. acyl-ACP-hydrolase
   heptadecenoyl-[acp] + H2O => a holo-[acyl-carrier protein] + 10-trans-heptadecenoate
   Genes: 1215 or 1447 or 2125

110. [ACP]acetyltransferase
   heptanoyl-CoA (CPD-14432_CCO-CYTOSOL) + a holo-[acyl-carrier protein] <=> CoA + heptanoyl-[acp]
   Genes: 1215 or 1447 or 2125

111. acyl-ACP-hydrolase
   H2O + heptanoyl-[acp] => a holo-[acyl-carrier protein] + heptanoate
   Genes: 1215 or 1447 or 2125

112. [ACP]acetyltransferase
   a holo-[acyl-carrier protein] + (9Z,12E)-hexadecadienoyl-CoA <=> a (2E,7Z)-hexadeca-2,7-dienoyl-[acp] + CoA
   Genes: 1215 or 1447 or 2125

113. acyl-ACP-hydrolase
   a (2E,7Z)-hexadeca-2,7-dienoyl-[acp] + H2O => a holo-[acyl-carrier protein] + (7Z,10Z)-hexadecadienoate
   Genes: 1215 or 1447 or 2125

114. [ACP]acetyltransferase
   a holo-[acyl-carrier protein] + pentanoyl-CoA <=> CoA + pentanoyl-[acp]
   Genes: 1215 or 1447 or 2125

115. enoyl-ACP reductase
   NADP+ + pentanoyl-[acp] <=> NADPH + trans-pent-2-enoyl-[acp]
   Genes: 1215 or 1447 or 2125

116. 3-hydroxypalmitoyl-[acyl-carrier-protein] dehydratase
   3-hydroxypentanoyl-[acp] <=> trans-pent-2-enoyl-[acp] + H2O
   Genes: 1215 or 1447 or 2125

117. 3-oxoacyl-[acyl-carrier-protein] synthase
   a malonyl-[acp] + pentanoyl-[acp] => a holo-[acyl-carrier protein] + CO2 + 3-oxoheptanoyl-[acp]
   Genes: 1212 or 1445 or 2123

118. [ACP]acetyltransferase
   a holo-[acyl-carrier protein] + myristoyl-CoA (TETRADECANOYL-COA_CCO-CYTOSOL) <=> CoA + a myristoyl-[acp]
   Genes: 1215 or 1447 or 2125

119. acyl-ACP-hydrolase
   a myristoyl-[acp] + H2O => a holo-[acyl-carrier protein] + myristate
   Genes: 1215 or 1447 or 2125

120. [ACP]acetyltransferase
   icosanoyl-CoA (CPD-9965_CCO-CYTOSOL) + a holo-[acyl-carrier protein] <=> an arachidoyl-[acp] + CoA
   Genes: 1215 or 1447 or 2125

121. enoyl-ACP reductase
   NADP+ + an arachidoyl-[acp] <=> a trans-eicos-2-enoyl-[acp] + NADPH
   Genes: 1215 or 1447 or 2125

122. 3-hydroxypalmitoyl-[acyl-carrier-protein] dehydratase
   a (3R)-3-hydroxyarachidoyl-[acp] <=> a trans-eicos-2-enoyl-[acp] + H2O
   Genes: 1215 or 1447 or 2125

123. acyl-ACP-hydrolase
   H2O + an arachidoyl-[acp] => a holo-[acyl-carrier protein] + arachidate
   Genes: 1215 or 1447 or 2125

124. no name ENZRXN-23677
   ATP (ATP_CCO-CYTOSOL) + 5-hexenoate + a holo-[acyl-carrier protein] <=> diphosphate + a 5-hexenoyl-[acp] + AMP
   Genes: 403

125. [ACP]acetyltransferase
   a holo-[acyl-carrier protein] + 3-trans-undecenoyl-CoA <=> CoA + undecanoyl-[acp]
   Genes: 1215 or 1447 or 2125

126. acyl-ACP-hydrolase
   undecanoyl-[acp] + H2O => a holo-[acyl-carrier protein] + undecanoate
   Genes: 1215 or 1447 or 2125

127. acetyl coenzyme A-acyl-carrier-protein transacylase
   a holo-[acyl-carrier protein] + propanoyl-CoA => a propanoyl-[acp] + CoA
   Genes: 1215 or 1447 or 2125

128. 3-oxoacyl-[acyl-carrier-protein] synthase
   a propanoyl-[acp] + a malonyl-[acp] => 3-oxopentanoyl-[acp] + CO2 + a holo-[acyl-carrier protein]
   Genes: 1212 or 1445 or 2123

129. [ACP]acetyltransferase
   gamma-linolenoyl-CoA + a holo-[acyl-carrier protein] <=> a gamma linolenoyl [acp] + CoA
   Genes: 1215 or 1447 or 2125

130. [ACP]acetyltransferase
   an octadecenoyl-CoA (n-C18:1CoA) + a holo-[acyl-carrier protein] <=> CoA + octadecenoyl-[acp]
   Genes: 1215 or 1447 or 2125

131. oleate delta-12 desaturase
   NADH + oxygen (OXYGEN-MOLECULE_CCO-CYTOSOL) + octadecenoyl-[acp] => NAD+ + 2 H2O + octadecadienoyl-[acp]
   Genes: 6725

132. acyl-ACP-hydrolase
   octadecadienoyl-[acp] + H2O => a holo-[acyl-carrier protein] + (9Z,12E)-octadecadienoate
   Genes: 1215 or 1447 or 2125

133. [ACP]acetyltransferase
   palmitoyl-CoA (PALMITYL-COA_CCO-CYTOSOL) + a holo-[acyl-carrier protein] <=> a palmitoyl-[acp] + CoA
   Genes: 1215 or 1447 or 2125

134. stearoyl-CoA 9-desaturase
   a palmitoyl-[acp] + NADH + oxygen (OXYGEN-MOLECULE_CCO-CYTOSOL) => 2 H2O + hexadecenoyl-[acp] + NAD+
   Genes: 2193

135. oleate delta-12 desaturase
   oxygen (OXYGEN-MOLECULE_CCO-CYTOSOL) + NADH + hexadecenoyl-[acp] => NAD+ + a (2E,7Z)-hexadeca-2,7-dienoyl-[acp] + 2 H2O
   Genes: 6725

136. acyl-ACP-hydrolase
   H2O + hexadecenoyl-[acp] => a holo-[acyl-carrier protein] + a hexadecenoates
   Genes: 1215 or 1447 or 2125

137. [ACP]acetyltransferase
   a holo-[acyl-carrier protein] + decanoyl-CoA (CPD-10267_CCO-CYTOSOL) <=> a decanoyl-[acp] + CoA
   Genes: 1215 or 1447 or 2125

138. acyl-ACP-hydrolase
   H2O + a decanoyl-[acp] => decanoate + a holo-[acyl-carrier protein]
   Genes: 1215 or 1447 or 2125

139. [ACP]acetyltransferase
   a holo-[acyl-carrier protein] + a hexadecenoyl-CoA (n-C16:1CoA) <=> CoA + hexadecenoyl-[acp]
   Genes: 1215 or 1447 or 2125

140. [ACP]acetyltransferase
   a holo-[acyl-carrier protein] + heptadecanoyl-CoA (CPD-14723_CCO-CYTOSOL) <=> CoA + a heptodecanoyl-[acp]
   Genes: 1215 or 1447 or 2125

141. stearoyl-CoA 9-desaturase
   NADH + a heptodecanoyl-[acp] + oxygen (OXYGEN-MOLECULE_CCO-CYTOSOL) => NAD+ + heptadecenoyl-[acp] + 2 H2O
   Genes: 2193

142. enoyl-ACP reductase
   NADP+ + a heptodecanoyl-[acp] <=> NADPH + trans-heptadec-2-enoyl-[acp]
   Genes: 1215 or 1447 or 2125

143. 3-hydroxypalmitoyl-[acyl-carrier-protein] dehydratase
   3-hydroxyheptadecanoyl-[acp] <=> trans-heptadec-2-enoyl-[acp] + H2O
   Genes: 1215 or 1447 or 2125

144. acyl-ACP-hydrolase
   a heptodecanoyl-[acp] + H2O => heptadecanoate + a holo-[acyl-carrier protein]
   Genes: 1215 or 1447 or 2125

145. [ACP]acetyltransferase
   a holo-[acyl-carrier protein] + 6-trans-tridecenoyl-CoA (CPD-15651_CCO-CYTOSOL) <=> tridecanoyl-[acp] + CoA
   Genes: 1215 or 1447 or 2125

146. 3-oxoacyl-[acyl-carrier-protein] synthase
   a malonyl-[acp] + tridecanoyl-[acp] => a holo-[acyl-carrier protein] + 3-oxopentadecanoyl-[acp] + CO2
   Genes: 1212 or 1445 or 2123

147. [ACP]acetyltransferase
   a holo-[acyl-carrier protein] + nonanoyl-CoA <=> nonanoyl-[acp] + CoA
   Genes: 1215 or 1447 or 2125

148. enoyl-ACP reductase
   nonanoyl-[acp] + NADP+ <=> NADPH + trans-non-2-enoyl-[acp]
   Genes: 1215 or 1447 or 2125

149. 3-hydroxypalmitoyl-[acyl-carrier-protein] dehydratase
   3-hydroxynonanoyl-[acp] <=> H2O + trans-non-2-enoyl-[acp]
   Genes: 1215 or 1447 or 2125

150. 3-oxoacyl-[acyl-carrier-protein] synthase
   nonanoyl-[acp] + a malonyl-[acp] => a holo-[acyl-carrier protein] + 3-oxoundecanoyl-[acp] + CO2
   Genes: 1212 or 1445 or 2123

151. [ACP]acetyltransferase
   a holo-[acyl-carrier protein] + lauroyl-CoA (LAUROYLCOA-CPD_CCO-CYTOSOL) <=> CoA + a dodecanoyl-[acp]
   Genes: 1215 or 1447 or 2125

152. enoyl-ACP reductase
   a dodecanoyl-[acp] + NADP+ <=> NADPH + a (2E)-dodec-2-enoyl-[acp]
   Genes: 1215 or 1447 or 2125

153. 3-hydroxypalmitoyl-[acyl-carrier-protein] dehydratase
   a (3R)-3-hydroxydodecanoyl-[acp] <=> H2O + a (2E)-dodec-2-enoyl-[acp]
   Genes: 1215 or 1447 or 2125

154. 3-oxoacyl-[acyl-carrier-protein] synthase
   a dodecanoyl-[acp] + a malonyl-[acp] => a 3-oxo-myristoyl-[acp] + CO2 + a holo-[acyl-carrier protein]
   Genes: 1212 or 1445 or 2123

155. 3-oxoacyl-[acyl-carrier-protein] reductase
   a 3-oxo-myristoyl-[acp] + NADPH <=> a (3R)-3-hydroxymyristoyl-[acp] + NADP+
   Genes: 1212 or 1445 or 2123

156. 3-hydroxypalmitoyl-[acyl-carrier-protein] dehydratase
   a (3R)-3-hydroxymyristoyl-[acp] <=> H2O + a trans tetradec-2-enoyl-[acp]
   Genes: 1215 or 1447 or 2125

157. enoyl-ACP reductase
   a myristoyl-[acp] + NADP+ <=> NADPH + a trans tetradec-2-enoyl-[acp]
   Genes: 1215 or 1447 or 2125

158. acyl-ACP-hydrolase
   a dodecanoyl-[acp] + H2O => a holo-[acyl-carrier protein] + laurate
   Genes: 1215 or 1447 or 2125

159. 3-oxoacyl-[acyl-carrier-protein] reductase
   NADPH + 3-oxoundecanoyl-[acp] <=> 3-hydroxyundecanoyl-[acp] + NADP+
   Genes: 1212 or 1445 or 2123

160. 3-hydroxypalmitoyl-[acyl-carrier-protein] dehydratase
   3-hydroxyundecanoyl-[acp] <=> trans-undeca-2-enoyl-[acp] + H2O
   Genes: 1215 or 1447 or 2125

161. enoyl-ACP reductase
   NADPH + trans-undeca-2-enoyl-[acp] <=> undecanoyl-[acp] + NADP+
   Genes: 1215 or 1447 or 2125

162. 3-oxoacyl-[acyl-carrier-protein] synthase
   a malonyl-[acp] + undecanoyl-[acp] => CO2 + 3-oxotridecanoyl-[acp] + a holo-[acyl-carrier protein]
   Genes: 1212 or 1445 or 2123

163. 3-oxoacyl-[acyl-carrier-protein] reductase
   3-oxotridecanoyl-[acp] + NADPH <=> 3-hydroxytridecanoyl-[acp] + NADP+
   Genes: 1212 or 1445 or 2123

164. 3-hydroxypalmitoyl-[acyl-carrier-protein] dehydratase
   3-hydroxytridecanoyl-[acp] <=> H2O + trans-tridec-2-enoyl-[acp]
   Genes: 1215 or 1447 or 2125

165. enoyl-ACP reductase
   NADP+ + tridecanoyl-[acp] <=> NADPH + trans-tridec-2-enoyl-[acp]
   Genes: 1215 or 1447 or 2125

166. acyl-ACP-hydrolase
   H2O + nonanoyl-[acp] => pelargonate + a holo-[acyl-carrier protein]
   Genes: 1215 or 1447 or 2125

167. long-chain-fatty-acid-CoA ligase
   ATP (ATP_CCO-CYTOSOL) + CoA + pelargonate => AMP + diphosphate + nonanoyl-CoA
   Genes: 22

168. carnitine O-acetyltransferase
   nonanoyl-CoA + L-carnitine (CARNITINE_CCO-CYTOSOL) <=> nonanoylcarnitine (C90CAR_CCO-CYTOSOL) + CoA
   Genes: 661 or 663

169. nonanoylcarnitine/carnitine mitochondrial shuttle
   nonanoylcarnitine (C90CAR_CCO-CYTOSOL) + L-carnitine (CARNITINE_CCO-MIT-LUM) => L-carnitine (CARNITINE_CCO-CYTOSOL) + nonanoylcarnitine (C90CAR_CCO-MIT-LUM)
   Genes: 8043

170. carnitine O-acetyltransferase
   L-carnitine (CARNITINE_CCO-MIT-LUM) + nonanoyl-CoA <=> nonanoylcarnitine (C90CAR_CCO-MIT-LUM) + CoA
   Genes: 3231

171. carnitine O-acetyltransferase
   L-carnitine (CARNITINE_CCO-CYTOSOL) + lauroyl-CoA (LAUROYLCOA-CPD_CCO-CYTOSOL) <=> CoA + lauroylcarnitine (C120CAR_CCO-CYTOSOL)
   Genes: 661 or 663

172. lauroylcarnitine/carnitine mitochondrial shuttle
   L-carnitine (CARNITINE_CCO-MIT-LUM) + lauroylcarnitine (C120CAR_CCO-CYTOSOL) => lauroylcarnitine (C120CAR_CCO-MIT-LUM) + L-carnitine (CARNITINE_CCO-CYTOSOL)
   Genes: 8043

173. carnitine O-acetyltransferase
   L-carnitine (CARNITINE_CCO-MIT-LUM) + lauroyl-CoA (LAUROYLCOA-CPD_CCO-MIT-LUM) <=> lauroylcarnitine (C120CAR_CCO-MIT-LUM) + CoA
   Genes: 3231

174. no name CARNITINE-O-OCTANOYLTRANSFERASE-RXN
   octanoyl-CoA (CPD-196_CCO-CYTOSOL) + L-carnitine (CARNITINE_CCO-CYTOSOL) <=> L-octanoylcarnitine + CoA
   Genes: 3231 or 661 or 663 or 8043

175. carnitine O-acetyltransferase
   L-carnitine (CARNITINE_CCO-CYTOSOL) + decanoyl-CoA (CPD-10267_CCO-CYTOSOL) <=> CoA + decanoylcarnitine (C10CAR_CCO-CYTOSOL)
   Genes: 661 or 663

176. decanoylcarnitine/carnitine mitochondrial shuttle
   decanoylcarnitine (C10CAR_CCO-CYTOSOL) + L-carnitine (CARNITINE_CCO-MIT-LUM) => decanoylcarnitine (C10CAR_CCO-MIT-LUM) + L-carnitine (CARNITINE_CCO-CYTOSOL)
   Genes: 8043

177. carnitine O-acetyltransferase
   L-carnitine (CARNITINE_CCO-MIT-LUM) + decanoyl-CoA (CPD-10267_CCO-MIT-LUM) <=> CoA + decanoylcarnitine (C10CAR_CCO-MIT-LUM)
   Genes: 3231

178. carnitine O-acetyltransferase
   3-trans-undecenoyl-CoA + L-carnitine (CARNITINE_CCO-CYTOSOL) <=> undecanoylcarnitine (C110CAR_CCO-CYTOSOL) + CoA
   Genes: 661 or 663

179. undecanoylcarnitine/carnitine mitochondrial shuttle
   L-carnitine (CARNITINE_CCO-MIT-LUM) + undecanoylcarnitine (C110CAR_CCO-CYTOSOL) => L-carnitine (CARNITINE_CCO-CYTOSOL) + undecanoylcarnitine (C110CAR_CCO-MIT-LUM)
   Genes: 8043

180. carnitine O-acetyltransferase
   L-carnitine (CARNITINE_CCO-MIT-LUM) + 3-trans-undecenoyl-CoA <=> CoA + undecanoylcarnitine (C110CAR_CCO-MIT-LUM)
   Genes: 3231

181. carnitine O-acetyltransferase
   butanoyl-CoA + L-carnitine (CARNITINE_CCO-CYTOSOL) <=> butyrylcarnitine (C4CAR_CCO-CYTOSOL) + CoA
   Genes: 661 or 663

182. butyrylcarnitine/carnitine mitochondrial shuttle
   butyrylcarnitine (C4CAR_CCO-CYTOSOL) + L-carnitine (CARNITINE_CCO-MIT-LUM) => butyrylcarnitine (C4CAR_CCO-MIT-LUM) + L-carnitine (CARNITINE_CCO-CYTOSOL)
   Genes: 8043

183. carnitine O-acetyltransferase
   L-carnitine (CARNITINE_CCO-MIT-LUM) + butanoyl-CoA <=> CoA + butyrylcarnitine (C4CAR_CCO-MIT-LUM)
   Genes: 3231

184. carnitine O-acetyltransferase
   pentanoyl-CoA + L-carnitine (CARNITINE_CCO-CYTOSOL) <=> pentanoylcarnitine (C50CAR_CCO-CYTOSOL) + CoA
   Genes: 661 or 663

185. pentanoylcarnitine/carnitine mitochondrial shuttle
   pentanoylcarnitine (C50CAR_CCO-CYTOSOL) + L-carnitine (CARNITINE_CCO-MIT-LUM) => L-carnitine (CARNITINE_CCO-CYTOSOL) + pentanoylcarnitine (C50CAR_CCO-MIT-LUM)
   Genes: 8043

186. carnitine O-acetyltransferase
   L-carnitine (CARNITINE_CCO-MIT-LUM) + pentanoyl-CoA <=> pentanoylcarnitine (C50CAR_CCO-MIT-LUM) + CoA
   Genes: 3231

187. propionylcarnitine/carnitine mitochondrial shuttle
   an O-acyl-L-carnitine (O-Acyl-L-Carnitines_CCO-CYTOSOL) + L-carnitine (CARNITINE_CCO-MIT-LUM) <=> an O-acyl-L-carnitine (O-Acyl-L-Carnitines_CCO-MIT-LUM) + L-carnitine (CARNITINE_CCO-CYTOSOL)
   Genes: 8043

188. carnitine O-acetyltransferase
   heptanoyl-CoA (CPD-14432_CCO-CYTOSOL) + L-carnitine (CARNITINE_CCO-CYTOSOL) <=> CoA + heptanoylcarnitine (C70CAR_CCO-CYTOSOL)
   Genes: 661 or 663

189. heptanoylcarnitine/carnitine mitochondrial shuttle
   heptanoylcarnitine (C70CAR_CCO-CYTOSOL) + L-carnitine (CARNITINE_CCO-MIT-LUM) => heptanoylcarnitine (C70CAR_CCO-MIT-LUM) + L-carnitine (CARNITINE_CCO-CYTOSOL)
   Genes: 8043

190. carnitine O-acetyltransferase
   L-carnitine (CARNITINE_CCO-MIT-LUM) + heptanoyl-CoA (CPD-14432_CCO-MIT-LUM) <=> CoA + heptanoylcarnitine (C70CAR_CCO-MIT-LUM)
   Genes: 3231

191. carnitine O-acetyltransferase
   heptadecanoyl-CoA (CPD-14723_CCO-CYTOSOL) + L-carnitine (CARNITINE_CCO-CYTOSOL) <=> heptadecanoylcarnitine (C170CAR_CCO-CYTOSOL) + CoA
   Genes: 661 or 663

192. heptadecanoylcarnitine/carnitine mitochondrial shuttle
   heptadecanoylcarnitine (C170CAR_CCO-CYTOSOL) + L-carnitine (CARNITINE_CCO-MIT-LUM) => L-carnitine (CARNITINE_CCO-CYTOSOL) + heptadecanoylcarnitine (C170CAR_CCO-MIT-LUM)
   Genes: 8043

193. carnitine O-acetyltransferase
   L-carnitine (CARNITINE_CCO-MIT-LUM) + heptadecanoyl-CoA (CPD-14723_CCO-MIT-LUM) <=> CoA + heptadecanoylcarnitine (C170CAR_CCO-MIT-LUM)
   Genes: 3231

194. carnitine O-acetyltransferase
   stearoyl-CoA (STEAROYL-COA_CCO-CYTOSOL) + L-carnitine (CARNITINE_CCO-CYTOSOL) <=> stearoylcarnitine (C180CAR_CCO-CYTOSOL) + CoA
   Genes: 661 or 663

195. stearoylcarnitine/carnitine mitochondrial shuttle
   L-carnitine (CARNITINE_CCO-MIT-LUM) + stearoylcarnitine (C180CAR_CCO-CYTOSOL) => stearoylcarnitine (C180CAR_CCO-MIT-LUM) + L-carnitine (CARNITINE_CCO-CYTOSOL)
   Genes: 8043

196. carnitine O-acetyltransferase
   L-carnitine (CARNITINE_CCO-MIT-LUM) + stearoyl-CoA (STEAROYL-COA_CCO-MIT-LUM) <=> stearoylcarnitine (C180CAR_CCO-MIT-LUM) + CoA
   Genes: 3231

197. carnitine O-acetyltransferase
   L-carnitine (CARNITINE_CCO-CYTOSOL) + myristoyl-CoA (TETRADECANOYL-COA_CCO-CYTOSOL) <=> CoA + myristoylcarnitine (C140CAR_CCO-CYTOSOL)
   Genes: 661 or 663

198. myristoylcarnitine/carnitine mitochondrial shuttle
   L-carnitine (CARNITINE_CCO-MIT-LUM) + myristoylcarnitine (C140CAR_CCO-CYTOSOL) => L-carnitine (CARNITINE_CCO-CYTOSOL) + myristoylcarnitine (C140CAR_CCO-MIT-LUM)
   Genes: 8043

199. carnitine O-acetyltransferase
   L-carnitine (CARNITINE_CCO-MIT-LUM) + myristoyl-CoA (TETRADECANOYL-COA_CCO-MIT-LUM) <=> myristoylcarnitine (C140CAR_CCO-MIT-LUM) + CoA
   Genes: 3231

200. carnitine O-acetyltransferase
   L-carnitine (CARNITINE_CCO-CYTOSOL) + propanoyl-CoA <=> an O-acyl-L-carnitine (O-Acyl-L-Carnitines_CCO-CYTOSOL) + CoA
   Genes: 661 or 663

201. carnitine O-acetyltransferase
   L-carnitine (CARNITINE_CCO-CYTOSOL) + pentadecanoyl-CoA (CPD-14724_CCO-CYTOSOL) <=> pentadecanoylcarnitine (C150CAR_CCO-CYTOSOL) + CoA
   Genes: 661 or 663

202. pentadecanoylcarnitine/carnitine mitochondrial shuttle
   pentadecanoylcarnitine (C150CAR_CCO-CYTOSOL) + L-carnitine (CARNITINE_CCO-MIT-LUM) => pentadecanoylcarnitine (C150CAR_CCO-MIT-LUM) + L-carnitine (CARNITINE_CCO-CYTOSOL)
   Genes: 8043

203. carnitine O-acetyltransferase
   L-carnitine (CARNITINE_CCO-MIT-LUM) + pentadecanoyl-CoA (CPD-14724_CCO-MIT-LUM) <=> CoA + pentadecanoylcarnitine (C150CAR_CCO-MIT-LUM)
   Genes: 3231

204. carnitine O-acetyltransferase
   L-carnitine (CARNITINE_CCO-CYTOSOL) + 6-trans-tridecenoyl-CoA (CPD-15651_CCO-CYTOSOL) <=> CoA + tridecanoylcarnitine (C130CAR_CCO-CYTOSOL)
   Genes: 661 or 663

205. tridecanoylcarnitine/carnitine mitochondrial shuttle
   tridecanoylcarnitine (C130CAR_CCO-CYTOSOL) + L-carnitine (CARNITINE_CCO-MIT-LUM) => L-carnitine (CARNITINE_CCO-CYTOSOL) + tridecanoylcarnitine (C130CAR_CCO-MIT-LUM)
   Genes: 8043

206. carnitine O-acetyltransferase
   6-trans-tridecenoyl-CoA (CPD-15651_CCO-MIT-LUM) + L-carnitine (CARNITINE_CCO-MIT-LUM) <=> CoA + tridecanoylcarnitine (C130CAR_CCO-MIT-LUM)
   Genes: 3231

207. carnitine O-acetyltransferase
   L-carnitine (CARNITINE_CCO-CYTOSOL) + icosanoyl-CoA (CPD-9965_CCO-CYTOSOL) <=> icosanoylcarnitine (C200CAR_CCO-CYTOSOL) + CoA
   Genes: 661 or 663

208. icosanoylcarnitine/carnitine mitochondrial shuttle
   L-carnitine (CARNITINE_CCO-MIT-LUM) + icosanoylcarnitine (C200CAR_CCO-CYTOSOL) => icosanoylcarnitine (C200CAR_CCO-MIT-LUM) + L-carnitine (CARNITINE_CCO-CYTOSOL)
   Genes: 8043

209. carnitine O-acetyltransferase
   icosanoyl-CoA (CPD-9965_CCO-MIT-LUM) + L-carnitine (CARNITINE_CCO-MIT-LUM) <=> CoA + icosanoylcarnitine (C200CAR_CCO-MIT-LUM)
   Genes: 3231

210. carnitine O-acetyltransferase
   L-carnitine (CARNITINE_CCO-CYTOSOL) + hexanoyl-CoA (HEXANOYL-COA_CCO-CYTOSOL) <=> hexanoylcarnitine (C60CAR_CCO-CYTOSOL) + CoA
   Genes: 661 or 663

211. hexanoylcarnitine/carnitine mitochondrial shuttle
   hexanoylcarnitine (C60CAR_CCO-CYTOSOL) + L-carnitine (CARNITINE_CCO-MIT-LUM) => L-carnitine (CARNITINE_CCO-CYTOSOL) + hexanoylcarnitine (C60CAR_CCO-MIT-LUM)
   Genes: 8043

212. carnitine O-acetyltransferase
   hexanoyl-CoA (HEXANOYL-COA_CCO-MIT-LUM) + L-carnitine (CARNITINE_CCO-MIT-LUM) <=> CoA + hexanoylcarnitine (C60CAR_CCO-MIT-LUM)
   Genes: 3231

213. carnitine O-acetyltransferase
   L-carnitine (CARNITINE_CCO-MIT-LUM) + propanoyl-CoA <=> an O-acyl-L-carnitine (O-Acyl-L-Carnitines_CCO-MIT-LUM) + CoA
   Genes: 3231

214. 3-oxoacyl-[acyl-carrier-protein] reductase
   3-oxopentadecanoyl-[acp] + NADPH <=> NADP+ + 3-hydroxypentadecanoyl-[acp]
   Genes: 1212 or 1445 or 2123

215. 3-hydroxypalmitoyl-[acyl-carrier-protein] dehydratase
   3-hydroxypentadecanoyl-[acp] <=> trans-pentadec-2-enoyl-[acp] + H2O
   Genes: 1215 or 1447 or 2125